A KEGG organism pathway
Organism: Thermococcus eurythermalis (Prokaryotes > Archaea > Methanobacteriota > Thermococcus)
Derived from the reference map by orthology, which does not show that the pathway is active here.

## Reactions
- Carbamoyl phosphate => Carbamate. ATP + Carbamate <=> ADP + Carbamoyl phosphate (R01395, EC 2.7.2.2). Catalysed by carbamate kinase: TEU_01535.
- Ammonia => L-Glutamine. ATP + L-Glutamate + Ammonia <=> ADP + Orthophosphate + L-Glutamine (R00253, EC 6.3.1.2). Catalysed by glutamine synthetase: TEU_03225.
- L-Glutamate <=> Ammonia. L-Glutamate + NAD+ + H2O <=> 2-Oxoglutarate + Ammonia + NADH + H+ (R00243, EC 1.4.1.3). Catalysed by glutamate dehydrogenase (NAD(P)+): TEU_05665.
- L-Glutamate <=> Ammonia. L-Glutamate + NADP+ + H2O <=> 2-Oxoglutarate + Ammonia + NADPH + H+ (R00248, EC 1.4.1.13, 1.4.1.3). Catalysed by glutamate dehydrogenase (NAD(P)+): TEU_05665; glutamate synthase (NADPH) small chain: TEU_09830, TEU_00405.
- L-Glutamine => L-Glutamate. 2 L-Glutamate + NADP+ <=> L-Glutamine + 2-Oxoglutarate + NADPH + H+ (R00114, EC 1.4.1.13). Catalysed by glutamate synthase (NADPH) small chain: TEU_09830, TEU_00405.

Name of this pathway: Nitrogen metabolism - Thermococcus eurythermalis
KEGG pathway teu00910
Class: Metabolism > Energy metabolism

The biological process of the nitrogen cycle is a complex interplay among different microorganisms catalyzing different reactions, where nitrogen is found in various oxidation states ranging from +5 in nitrate to -3 in ammonia. The core nitrogen cycle involves four reduction pathways and two oxidation pathways. Nitrogen fixation is the process of reducing atmospheric molecular nitrogen to ammonia, a biologically useful reduced form incorporated into amino acids and other vital compounds. The ability of fixing atmospheric nitrogen by the nitrogenase enzyme complex is present in restricted prokaryotes (diazotrophs). The other reduction pathways are assimilatory nitrate reduction and dissimilatory nitrate reduction both for conversion to ammonia, and denitrification. Denitrification is a respiration in which nitrate or nitrite is reduced as a terminal electron acceptor under low oxygen or anoxic conditions, producing gaseous nitrogen compounds (N2, NO and N2O) to the atmosphere. The two oxidation pathways are nitrification and anaerobic ammonium oxidation (anammox). Nitrification is the oxidation of ammonia (NH3) with oxygen into nitrite followed by the oxidation of nitrite into nitrate. The first step is performed by ammonia-oxidizing microorganisms (e.g., Nitrosomonas and Nitrosococcus) and the second step by nitrite-oxidizing microorganisms (e.g., Nitrobacter). Anammox is a biochemical process of oxidizing ammonium (NH4+) into dinitrogen gas (N2) using nitrite as an electron acceptor. It occurs in the anammoxosome, a membrane bound compartment inside the cytoplasm, of anammox bacteria (e.g., Planctomycetes).
